Organism: Flaviramulus basaltis. Proteins placed by automatic annotation (unreviewed entries).

Sub-pathway: FAD from FMN
Step 1 of 1: FAD synthase (EC 2.7.7.2); riboflavin kinase (EC 2.7.1.26). Genes: SAMN05428642_101982 (A0A1K2IDK8)
  FMN + ATP + H(+) = FAD + diphosphate [RHEA:17237]
  riboflavin + ATP = FMN + ADP + H(+) [RHEA:14357]

Pathway: FAD biosynthesis (cofactor biosynthesis) in Flaviramulus basaltis.
